# Bacterial chemotaxis - Paracoccus sanguinis
KEGG pathway psan02030
Organism: Paracoccus sanguinis (Prokaryotes > Bacteria > Alphaproteobacteria > Paracoccus)
The steps and any description are KEGG's general ones. This genome's genes are matched to them by orthology.
Class: Cellular Processes > Cell motility

Chemotaxis is the process by which cells sense chemical gradients in their environment and then move towards more favorable conditions. In chemotaxis, events at the receptors control autophosphorylation of the CheA histidine kinase, and the phosphohistidine is the substrate for the response regulator CheY, which catalyzes the transfer of the phosphoryl group to a conserved aspartate. The resulting CheY-P can interact with the switch mechanism in the motor. This interaction causes a change in behavior, such as in direction or speed of rotation of flagella.

Interactions and regulation (reference wiring, genes placed by orthology)
* Key: -> activation, -| inhibition, => induced expression, =| repressed expression, --- binding, -+- dissociation, ..> indirect effect, -/- lost interaction, ... state change.
* HGN31_13160 [cheA] -> HGN31_13155 [cheY]/HGN31_13175 [cheY]; HGN31_01500 [cheB] (phosphorylation)
* HGN31_01500 [cheB] -> HGN31_09830 [mcp] (demethylation, inhibition)
* HGN31_09830 [mcp] -> the complex of HGN31_13165 [cheW] + HGN31_13160 [cheA]
* HGN31_13155 [cheY]/HGN31_13175 [cheY] ..> the complex of HGN31_05925 [fliN] + HGN31_11925 [fliM] + HGN31_11765 [fliG]
* the complex of HGN31_05925 [fliN] + HGN31_11925 [fliM] + HGN31_11765 [fliG] ..> the complex of motA + HGN31_06230 [motB]
* HGN31_13170 [cheR] -> HGN31_09830 [mcp] (methylation, inhibition)
* HGN31_05925 [fliN] -| HGN31_13155 [cheY]/HGN31_13175 [cheY] (dephosphorylation)
* D-Ribose -> HGN31_11430 [rbsB]

Genes
* HGN31_09830: PAS domain S-box protein [K03406]
* HGN31_11430: ABC transporter substrate-binding protein [K10439]
* HGN31_13160: chemotaxis protein CheA [K03407; EC 2.7.13.3]
* HGN31_13165: purine-binding chemotaxis protein CheW [K03408]
* HGN31_13155: response regulator [K03413]
* HGN31_13175: response regulator [K03413]
* HGN31_01500: chemotaxis response regulator protein-glutamate methylesterase [K03412; EC 3.1.1.61, 3.5.1.44]
* HGN31_13170: protein-glutamate O-methyltransferase CheR [K00575; EC 2.1.1.80]
* HGN31_11765: flagellar motor switch protein FliG [K02410]
* HGN31_11925: FliM/FliN family flagellar motor switch protein [K02416]
* HGN31_05925: FliM/FliN family flagellar motor switch protein [K02417]
* motA (HGN31_05955): flagellar motor stator protein MotA [K02556]
* HGN31_06230: chemotaxis protein MotB [K02557]
